One subsystem of AGORA2 Anaerostipes hadrus ERR1022423, a genome-scale metabolic model of Anaerostipes hadrus ERR1022423, version 2.01: 6 reactions and 9 genes.

1. L-arabinitol:NADP oxidoreductase, EC 1.1.1.21
   L-arabinitol + NADP+ ⇌ L-arabinose + H+ + NADPH  (cytosol)
   Genes: ERR1022423.contigs.RAST.CDS.2899 or ERR1022423.contigs.RAST.CDS.787 or ERR1022423.contigs.RAST.CDS.499

2. 2-dehydro-3-deoxygluconokinase, EC 2.7.1.178, 2.7.1.45
   2-Dehydro-3-deoxy-D-gluconate + ATP → 2-Dehydro-3-deoxy-D-gluconate 6-phosphate + ADP + H+  (cytosol)
   Genes: ERR1022423.contigs.RAST.CDS.2140 or ERR1022423.contigs.RAST.CDS.2443

3. glucuronate isomerase (D-glucuronate), EC 5.3.1.12
   D-glucuronate ⇌ D-Fructuronate  (cytosol)
   Genes: ERR1022423.contigs.RAST.CDS.2444

4. glucuronate isomerase (D-galacturonate), EC 5.3.1.12
   D-Galacturonate ⇌ D-Tagaturonate  (cytosol)
   Genes: ERR1022423.contigs.RAST.CDS.2444

5. L-ribulose-phosphate 4-epimerase, EC 5.1.3.4
   L-Ribulose 5-phosphate ⇌ D-xylulose 5-phosphate(2-)  (cytosol)
   Genes: ERR1022423.contigs.RAST.CDS.970 or ERR1022423.contigs.RAST.CDS.2459

6. Rhamnulokinase, EC 2.7.1.5
   ATP + L-xylulose ⇌ ADP + H+ + L-Xylulose 1-phosphate  (cytosol)
   Genes: ERR1022423.contigs.RAST.CDS.2172

Genes: ERR1022423.contigs.RAST.CDS.2899, ERR1022423.contigs.RAST.CDS.787, ERR1022423.contigs.RAST.CDS.499, ERR1022423.contigs.RAST.CDS.2140, ERR1022423.contigs.RAST.CDS.2443, ERR1022423.contigs.RAST.CDS.2444, ERR1022423.contigs.RAST.CDS.970, ERR1022423.contigs.RAST.CDS.2459, ERR1022423.contigs.RAST.CDS.2172

Subsystem: Pentose and glucuronate interconversions